Organism: Ktedonobacterales bacterium, genome GCA_030167145.1 (Chloroflexota); 8 of 13 orthologous groups of one pathway present.

- PanB, Ketopantoate hydroxymethyltransferase (COG0413; EC 2.1.2.11): OJF49_003994 (WIG61246.1, 280 aa)
  (6R)-5,10-methylene-5,6,7,8-tetrahydrofolate + 3-methyl-2-oxobutanoate + H2O = 2-dehydropantoate + (6S)-5,6,7,8-tetrahydrofolate
- PanE, Ketopantoate reductase (COG1893; EC 1.1.1.169): OJF49_000760 (WIG58015.1, 307 aa)
  (R)-pantoate + NADP(+) = 2-dehydropantoate + NADPH + H(+)
- PanD, Aspartate 1-decarboxylase (COG0853; EC 4.1.1.11): OJF49_000758 (WIG58013.1, 129 aa)
  L-aspartate + H(+) = beta-alanine + CO2
- GadA, Aspartate 1-decarboxylase (COG0076; EC 4.1.1.11): OJF49_003295 (WIG60547.1, 525 aa), OJF49_003864 (WIG61116.1, 449 aa)
  L-aspartate + H(+) = beta-alanine + CO2
- PanC, Pantothenate synthetase (pantoate--beta-alanine ligase, AMP-forming) (COG0414; EC 6.3.2.1): OJF49_003667 (WIG60919.1, 300 aa)
  (R)-pantoate + beta-alanine + ATP = (R)-pantothenate + AMP + diphosphate + H(+)
- CoaBC, Phosphopantothenoylcysteine synthetase (COG0452; EC 4.1.1.36;EC 6.3.2.5): OJF49_003036 (WIG60288.1, 417 aa)
  N-[(R)-4-phosphopantothenoyl]-L-cysteine + H(+) = (R)-4'-phosphopantetheine + CO2; (R)-4'-phosphopantothenate + L-cysteine + CTP = N-[(R)-4-phosphopantothenoyl]-L-cysteine + CMP + diphosphate + H(+)
- CoaD, Phosphopantetheine adenylyltransferase (COG0669; EC 2.7.7.3): OJF49_004428 (WIG61680.1, 191 aa)
  (R)-4'-phosphopantetheine + ATP + H(+) = 3'-dephospho-CoA + diphosphate
- CoaE, Dephospho-CoA kinase (COG0237; EC 2.7.1.24): OJF49_000829 (WIG58084.1, 205 aa)
  3'-dephospho-CoA + ATP = ADP + CoA + H(+)
Not found in this genome: aPPS (COG1701), CoaA (COG1072), PanK (COG5146), PoK (COG1829), CAB4 (COG1019)

Pathway or system: Pantothenate/CoA biosynthesis.
